Organism: Paracoccus aminophilus JCM 7686. Proteins placed by automatic annotation (unreviewed entries).

Sub-pathway: iminoaspartate from L-aspartate (oxidase route)
Step 1 of 1: L-aspartate oxidase (EC 1.4.3.16). Genes: JCM7686_pAMI5p136 (S5Y131)
  L-aspartate + O2 = iminosuccinate + H2O2 [RHEA:25876]

Sub-pathway: nicotinate D-ribonucleotide from nicotinate
Step 1 of 1: nicotinate phosphoribosyltransferase (EC 6.3.4.21). Genes: pncB (JCM7686_3112, S5YFA4)
  5-phospho-alpha-D-ribose 1-diphosphate + nicotinate + ATP + H2O = nicotinate beta-D-ribonucleotide + ADP + phosphate + diphosphate [RHEA:36163]

Sub-pathway: quinolinate from L-kynurenine
Step 2 of 3: kynureninase (EC 3.7.1.3). Genes: kynU (JCM7686_pAMI4p046, S5XZL8)
  3-hydroxy-L-kynurenine + H2O = 3-hydroxyanthranilate + L-alanine + H(+) [RHEA:25143]
  L-kynurenine + H2O = anthranilate + L-alanine + H(+) [RHEA:16813]

Sub-pathway: quinolinate from iminoaspartate
Step 1 of 1: quinolinate synthase (EC 2.5.1.72). Genes: nadA (JCM7686_pAMI5p135, S5Z195)
  iminosuccinate + dihydroxyacetone phosphate = quinolinate + phosphate + 2 H2O + H(+) [RHEA:25888]

Sub-pathway: nicotinate D-ribonucleotide from quinolinate
Step 1 of 1: nicotinate-nucleotide diphosphorylase (carboxylating) (EC 2.4.2.19). Genes: JCM7686_pAMI5p137 (S5YI98)
  nicotinate beta-D-ribonucleotide + CO2 + diphosphate = quinolinate + 5-phospho-alpha-D-ribose 1-diphosphate + 2 H(+) [RHEA:12733]

Sub-pathway: deamido-NAD(+) from nicotinate D-ribonucleotide
Step 1 of 1: nicotinate-nucleotide adenylyltransferase (EC 2.7.7.18). Genes: nadD (JCM7686_2273, S5YD01)
  nicotinate beta-D-ribonucleotide + ATP + H(+) = deamido-NAD(+) + diphosphate [RHEA:22860]

Sub-pathway: NAD(+) from deamido-NAD(+) (L-Gln route)
Step 1 of 1: NAD(+) synthase (glutamine-hydrolyzing) (EC 6.3.5.1). Genes: nadE (JCM7686_3110, S5YY87)
  deamido-NAD(+) + L-glutamine + ATP + H2O = L-glutamate + AMP + diphosphate + NAD(+) + H(+) [RHEA:24384]

Pathway: NAD(+) biosynthesis (cofactor biosynthesis) in Paracoccus aminophilus JCM 7686.
